Taurine and hypotaurine metabolism in Saccharomyces cerevisiae S288C
Subsystem of ecMitoYeast_batch (mitoYeast-GEM), a genome-scale metabolic model of Saccharomyces cerevisiae S288C. It holds 3 reactions and 3 genes.

reaction | equation | compartment | EC | gene rule | PMID
g-glutamyltransferase (No1) | glutathione + L-alanine + 1.5432e-06 holo_prot_Q05902 => L-cysteinylglycine + L-gamma-glutamyl-L-alanine | cytoplasm | - | ECM38 [YLR299W] | -
glutamate decarboxylase (No1) | H+ + L-glutamate + 4.6874e-06 holo_prot_Q04792 => CO2 + gamma-aminobutyrate | cytoplasm | - | GAD1 [YMR250W] | -
glutamate dehydrogenase (NAD) (No1) | H2O + L-glutamate + NAD + 1.1574e-05 holo_prot_P33327 => 2-oxoglutarate + ammonium + H+ + NADH | cytoplasm | - | GDH2 [YDL215C] | -